Organism: Tripterygium wilfordii
Source: MapMan bin assignment (PLAZA 5.0)

Genes assigned to this bin (3):
- TWI38G0259
- TWI38G0413
- TWI38G0480

MapMan bin: RNA biosynthesis > transcriptional regulation > transcriptional co-regulator (Pirin)
Identifier: 15.5.54
Parent bin: RNA biosynthesis > transcriptional regulation
